Cell Envelope Biosynthesis in Williamsia sterculiae CPCC 203464
Subsystem of EMBL GEMs Williamsia sterculiae CPCC 203464, a genome-scale metabolic model of Williamsia sterculiae CPCC 203464. It holds 82 reactions and 39 genes.
The model file names no subsystems; reactions are grouped by the subsystem or pathway that their identifiers have in BiGG, VMH, KEGG or MetaCyc, so a group may be only a fragment of its pathway.

1. 3-oxoacyl-[acyl-carrier-protein] reductase (n-C4:0) (3OAR40), EC 1.1.1.100
   Acetoacetyl-ACP + H+ + NADPH <=> (3R)-3-Hydroxyacyl-[acyl-carrier protein] + NADP+  (cytosol)
   Genes: WP_076476774.1 or WP_076477859.1 or WP_076479445.1

2. 3-hydroxyacyl-[acyl-carrier-protein] dehydratase (n-C4:0) (3HAD40), EC 4.2.1.58
   (3R)-3-Hydroxyacyl-[acyl-carrier protein] => But-2-enoyl-[acyl-carrier protein] + H2O  (cytosol)

3. Enoyl-[acyl-carrier-protein] reductase (NADPH) (n-C4:0) (EAR40y), EC 2.3.1.86
   But-2-enoyl-[acyl-carrier protein] + H+ + NADPH => Butyryl-ACP (n-C4:0ACP) + NADP+  (cytosol)

4. 3-oxoacyl-[acyl-carrier-protein] synthase (n-C6:0) (3OAS60), EC 2.3.1.86
   Butyryl-ACP (n-C4:0ACP) + H+ + Malonyl-[acyl-carrier protein] => 3-Oxohexanoyl-[acyl-carrier protein] + Acyl carrier protein + CO2  (cytosol)
   Genes: WP_083709299.1

5. 3-oxoacyl-[acyl-carrier-protein] reductase (n-C6:0) (3OAR60), EC 2.3.1.86
   3-Oxohexanoyl-[acyl-carrier protein] + H+ + NADPH <=> (R)-3-Hydroxyhexanoyl-[acyl-carrier protein] + NADP+  (cytosol)
   Genes: WP_076476774.1 or WP_076477859.1 or WP_076479445.1

6. Acyl-[acyl-carrier-protein] synthetase (n-C14:0) (AACPS1), EC 6.2.1.20
   Acyl carrier protein + ATP + Tetradecanoate (n-C14:0) => AMP + Myristoyl-ACP (n-C14:0ACP) + Diphosphate  (cytosol)
   Genes: WP_083709861.1

7. 3-oxoacyl-[acyl-carrier-protein] synthase (n-C16:0) (3OAS160), EC 2.3.1.86
   H+ + Malonyl-[acyl-carrier protein] + Myristoyl-ACP (n-C14:0ACP) => 3-Oxohexadecanoyl-[acyl-carrier protein] + Acyl carrier protein + CO2  (cytosol)
   Genes: WP_083709299.1

8. 3-oxoacyl-[acyl-carrier-protein] reductase (n-C16:0) (3OAR160), EC 2.3.1.86
   3-Oxohexadecanoyl-[acyl-carrier protein] + H+ + NADPH <=> R-3-hydroxypalmitoyl-[acyl-carrier protein] + NADP+  (cytosol)
   Genes: WP_076476774.1 or WP_076477859.1 or WP_076479445.1

9. 3-hydroxyacyl-[acyl-carrier-protein] dehydratase (n-C16:0) (3HAD160), EC 4.2.1.59
   R-3-hydroxypalmitoyl-[acyl-carrier protein] => H2O + Trans-Hexadec-2-enoyl-[acyl-carrier protein]  (cytosol)

10. Enoyl-[acyl-carrier-protein] reductase (NADPH) (n-C16:0) (EAR160y), EC 1.3.1.10
   H+ + NADPH + Trans-Hexadec-2-enoyl-[acyl-carrier protein] => NADP+ + Palmitoyl-ACP (n-C16:0ACP)  (cytosol)

11. 3-oxoacyl-[acyl-carrier-protein] synthase (n-C18:0) (3OAS180), EC 2.3.1.41
   H+ + Malonyl-[acyl-carrier protein] + Palmitoyl-ACP (n-C16:0ACP) => 3-Oxooctadecanoyl-[acyl-carrier protein] + Acyl carrier protein + CO2  (cytosol)
   Genes: WP_083709299.1

12. 3-oxoacyl-[acyl-carrier-protein] reductase (n-C18:0) (3OAR180), EC 1.1.1.100
   3-Oxooctadecanoyl-[acyl-carrier protein] + H+ + NADPH <=> (R)-3-Hydroxyoctadecanoyl-[acyl-carrier protein] + NADP+  (cytosol)
   Genes: WP_076476774.1 or WP_076477859.1 or WP_076479445.1

13. 3-hydroxyacyl-[acyl-carrier-protein] dehydratase (n-C18:0) (3HAD180), EC 4.2.1.61
   (R)-3-Hydroxyoctadecanoyl-[acyl-carrier protein] => H2O + Trans-octadec-2-enoyl-[acyl-carrier protein]  (cytosol)

14. Enoyl-[acyl-carrier-protein] reductase (NADPH) (n-C18:0) (EAR180y), EC 1.3.1.10
   H+ + NADPH + Trans-octadec-2-enoyl-[acyl-carrier protein] => NADP+ + Octadecanoyl-ACP (n-C18:0ACP)  (cytosol)

15. Acyl-[acyl-carrier-protein] synthetase  (n-C14:1) (AACPS2), EC 6.2.1.20
   Acyl carrier protein + ATP + Tetradecenoate (n-C14:1) => AMP + Diphosphate + Cis-tetradec-7-enoyl-[acyl-carrier protein] (n-C14:1)  (cytosol)
   Genes: WP_083709861.1

16. 3-oxoacyl-[acyl-carrier-protein] synthase (n-C16:1) (3OAS161), EC 2.3.1.41
   H+ + Malonyl-[acyl-carrier protein] + Cis-tetradec-7-enoyl-[acyl-carrier protein] (n-C14:1) => 3-oxo-cis-palm-9-eoyl-[acyl-carrier protein] + Acyl carrier protein + CO2  (cytosol)
   Genes: WP_083709299.1

17. 3-oxoacyl-[acyl-carrier-protein] reductase (n-C16:1) (3OAR161), EC 1.1.1.100
   3-oxo-cis-palm-9-eoyl-[acyl-carrier protein] + H+ + NADPH => (R)-3-hydroxy-cis-palm-9-eoyl-[acyl-carrier protein] + NADP+  (cytosol)
   Genes: WP_076476774.1 or WP_076477859.1 or WP_076479445.1

18. 3-hydroxyacyl-[acyl-carrier-protein] dehydratase (n-C16:1) (3HAD161), EC 4.2.1.61
   (R)-3-hydroxy-cis-palm-9-eoyl-[acyl-carrier protein] => H2O + Trans-3-cis-9-palmitoleoyl-[acyl-carrier protein]  (cytosol)

19. Enoyl-[acyl-carrier-protein] reductase (NADPH) (n-C16:1) (EAR161y), EC 1.3.1.10
   H+ + NADPH + Trans-3-cis-9-palmitoleoyl-[acyl-carrier protein] => Cis-hexadec-9-enoyl-[acyl-carrier protein] (n-C16:1) + NADP+  (cytosol)

20. 3-oxoacyl-[acyl-carrier-protein] synthase (n-C18:1) (3OAS181), EC 2.3.1.179
   H+ + Cis-hexadec-9-enoyl-[acyl-carrier protein] (n-C16:1) + Malonyl-[acyl-carrier protein] => 3-oxo-cis-vacc-11-enoyl-[acyl-carrier protein] + Acyl carrier protein + CO2  (cytosol)
   Genes: WP_083709299.1

21. 3-oxoacyl-[acyl-carrier-protein] reductase (n-C18:1) (3OAR181), EC 1.1.1.100
   3-oxo-cis-vacc-11-enoyl-[acyl-carrier protein] + H+ + NADPH => (R)-3-hydroxy-cis-vacc-11-enoyl-[acyl-carrier protein] + NADP+  (cytosol)
   Genes: WP_076476774.1 or WP_076477859.1 or WP_076479445.1

22. 3-hydroxyacyl-[acyl-carrier-protein] dehydratase (n-C18:1) (3HAD181), EC 4.2.1.61
   (R)-3-hydroxy-cis-vacc-11-enoyl-[acyl-carrier protein] => H2O + Trans-3-cis-11-vacceoyl-[acyl-carrier protein]  (cytosol)

23. Enoyl-[acyl-carrier-protein] reductase (NADPH) (n-C18:1) (EAR181y), EC 1.3.1.10
   H+ + NADPH + Trans-3-cis-11-vacceoyl-[acyl-carrier protein] => NADP+ + Cis-octadec-11-enoyl-[acyl-carrier protein] (n-C18:1)  (cytosol)

24. Acyl-[acyl-carrier-protein] synthetase  (n-C16:0) (AACPS3), EC 6.2.1.20
   Acyl carrier protein + ATP + Hexadecanoate (n-C16:0) => AMP + Palmitoyl-ACP (n-C16:0ACP) + Diphosphate  (cytosol)
   Genes: WP_083709861.1

25. Acyl-[acyl-carrier-protein] synthetase  (n-C16:1) (AACPS4)
   Acyl carrier protein + ATP + Hexadecenoate (n-C16:1) => AMP + Cis-hexadec-9-enoyl-[acyl-carrier protein] (n-C16:1) + Diphosphate  (cytosol)
   Genes: WP_083709861.1

26. Acyl-[acyl-carrier-protein] synthetase  (n-C18:1) (AACPS5)
   Acyl carrier protein + ATP + Octadecenoate (n-C18:1) => AMP + Cis-octadec-11-enoyl-[acyl-carrier protein] (n-C18:1) + Diphosphate  (cytosol)
   Genes: WP_083709861.1

27. Acyl-[acyl-carrier-protein] synthetase  (n-C18:0) (AACPS6), EC 6.2.1.20
   Acyl carrier protein + ATP + Octadecanoate (n-C18:0) => AMP + Octadecanoyl-ACP (n-C18:0ACP) + Diphosphate  (cytosol)
   Genes: WP_083709861.1

28. Acyl-[acyl-carrier-protein] synthetase  (n-C12:0) (AACPS7), EC 6.2.1.
   Acyl carrier protein + ATP + Dodecanoate (n-C12:0) => AMP + Dodecanoyl-ACP (n-C12:0ACP) + Diphosphate  (cytosol)
   Genes: WP_083709861.1

29. 3-oxoacyl-[acyl-carrier-protein] synthase (n-C14:0) (3OAS140), EC 2.3.1.86
   Dodecanoyl-ACP (n-C12:0ACP) + H+ + Malonyl-[acyl-carrier protein] => 3-Oxotetradecanoyl-[acyl-carrier protein] + Acyl carrier protein + CO2  (cytosol)
   Genes: WP_083709299.1

30. 3-oxoacyl-[acyl-carrier-protein] reductase (n-C14:0) (3OAR140), EC 2.3.1.86
   3-Oxotetradecanoyl-[acyl-carrier protein] + H+ + NADPH <=> (R)-3-Hydroxytetradecanoyl-[acyl-carrier protein] + NADP+  (cytosol)
   Genes: WP_076476774.1 or WP_076477859.1 or WP_076479445.1

31. Acyl-[acyl-carrier-protein] synthetase  (n-C10:0) (AACPS8), EC 6.2.1.20
   Acyl carrier protein + ATP + Decanoate (n-C10:0) => AMP + Decanoyl-ACP (n-C10:0ACP) + Diphosphate  (cytosol)
   Genes: WP_083709861.1

32. 3-oxoacyl-[acyl-carrier-protein] synthase (n-C12:0) (3OAS120), EC 2.3.1.86
   Decanoyl-ACP (n-C10:0ACP) + H+ + Malonyl-[acyl-carrier protein] => 3-Oxododecanoyl-[acyl-carrier protein] + Acyl carrier protein + CO2  (cytosol)
   Genes: WP_083709299.1

33. 3-oxoacyl-[acyl-carrier-protein] reductase (n-C12:0) (3OAR120), EC 2.3.1.86
   3-Oxododecanoyl-[acyl-carrier protein] + H+ + NADPH <=> (R)-3-Hydroxydodecanoyl-[acyl-carrier protein] + NADP+  (cytosol)
   Genes: WP_076476774.1 or WP_076477859.1 or WP_076479445.1

34. Acyl-[acyl-carrier-protein] synthetase  (n-C8:0) (AACPS9), EC 6.2.1.
   Acyl carrier protein + ATP + Octanoate (n-C8:0) => AMP + Octanoyl-ACP (n-C8:0ACP) + Diphosphate  (cytosol)
   Genes: WP_083709861.1

35. 3-oxoacyl-[acyl-carrier-protein] synthase (n-C10:0) (3OAS100), EC 2.3.1.86
   H+ + Malonyl-[acyl-carrier protein] + Octanoyl-ACP (n-C8:0ACP) => 3-Oxodecanoyl-[acyl-carrier protein] + Acyl carrier protein + CO2  (cytosol)
   Genes: WP_083709299.1

36. 3-oxoacyl-[acyl-carrier-protein] reductase (n-C10:0) (3OAR100), EC 2.3.1.86
   3-Oxodecanoyl-[acyl-carrier protein] + H+ + NADPH <=> (R)-3-Hydroxydecanoyl-[acyl-carrier protein] + NADP+  (cytosol)
   Genes: WP_076476774.1 or WP_076477859.1 or WP_076479445.1

37. D-alanine-D-alanine ligase (reversible) (ALAALAr), EC 6.3.2.4
   2 D-Alanine + ATP <=> ADP + D-Alanyl-D-alanine + H+ + Phosphate  (cytosol)
   Genes: WP_076478987.1 or WP_076482258.1

38. UDP-N-acetylmuramoyl-L-alanyl-D-glutamyl-meso-2,6-diaminopimeloyl-D-alanyl-D-alanine synthetase (UGMDDS), EC 6.3.2.10
   D-Alanyl-D-alanine + ATP + UDP-N-acetylmuramoyl-L-alanyl-D-gamma-glutamyl-meso-2,6-diaminopimelate => ADP + H+ + Phosphate + UDP-N-acetylmuramoyl-L-alanyl-D-glutamyl-meso-2,6-diaminopimeloyl-D-alanyl-D-alanine  (cytosol)
   Genes: WP_076478989.1

39. Phospho-N-acetylmuramoyl-pentapeptide-transferase (meso-2,6-diaminopimelate) (PAPPT3), EC 2.7.8.13
   Undecaprenyl phosphate + UDP-N-acetylmuramoyl-L-alanyl-D-glutamyl-meso-2,6-diaminopimeloyl-D-alanyl-D-alanine => Undecaprenyl-diphospho-N-acetylmuramoyl-L-alanyl-D-glutamyl-meso-2,6-diaminopimeloyl-D-alanyl-D-alanine + UMP  (cytosol)
   Genes: WP_076482415.1

40. UDP-N-acetylglucosamine-N-acetylmuramyl-(pentapeptide)pyrophosphoryl-undecaprenol N-acetylglucosamine transferase (UAGPT3), EC 2.4.1.227
   UDP-N-acetyl-D-glucosamine + Undecaprenyl-diphospho-N-acetylmuramoyl-L-alanyl-D-glutamyl-meso-2,6-diaminopimeloyl-D-alanyl-D-alanine => H+ + Undecaprenyl-diphospho-N-acetylmuramoyl-(N-acetylglucosamine)-L-ala-D-glu-meso-2,6-diaminopimeloyl-D-ala-D-ala + UDP  (cytosol)
   Genes: WP_076482412.1

41. Ethanolamine ammonia-lyase (ETHAAL), EC 4.3.1.7
   Ethanolamine => Acetaldehyde + Ammonium  (cytosol)
   Genes: WP_076478507.1 and WP_076478510.1

42. Fatty-acid-CoA ligase (decanoate transport via vectoral Co-A coupling) (FACOAL100t2pp)
   ATP [cytosol] + CoA [cytosol] + Decanoate (n-C10:0) [periplasm] + H+ [periplasm] => AMP [cytosol] + Decanoyl-CoA (n-C10:0CoA) [cytosol] + H+ [cytosol] + Diphosphate [cytosol]
   Genes: WP_076476587.1 or WP_076476731.1 or WP_076477035.1 or WP_076478728.1

43. Fatty-acid-CoA ligase (dodecanoate transport via vectoral Co-A coupling) (FACOAL120t2pp)
   ATP [cytosol] + CoA [cytosol] + Dodecanoate (n-C12:0) [periplasm] + H+ [periplasm] => AMP [cytosol] + Dodecanoyl-CoA (n-C12:0CoA) [cytosol] + H+ [cytosol] + Diphosphate [cytosol]
   Genes: WP_076476587.1 or WP_076476731.1 or WP_076477035.1 or WP_076478728.1

44. Fatty-acid-CoA thioesterase (dodecanoate) (FACOAE120), EC 3.1.2.2
   Dodecanoyl-CoA (n-C12:0CoA) + H2O => CoA + Dodecanoate (n-C12:0) + H+  (cytosol)

45. Fatty-acid-CoA ligase (tetradecanoate transport via vectoral Co-A coupling) (FACOAL140t2pp)
   ATP [cytosol] + CoA [cytosol] + H+ [periplasm] + Tetradecanoate (n-C14:0) [periplasm] => AMP [cytosol] + H+ [cytosol] + Diphosphate [cytosol] + Tetradecanoyl-CoA (n-C14:0CoA) [cytosol]
   Genes: WP_076476587.1 or WP_076476731.1 or WP_076477035.1 or WP_076478728.1

46. Fatty-acid-CoA thioesterase (tetradecanoate) (FACOAE140), EC 3.1.2.2
   H2O + Tetradecanoyl-CoA (n-C14:0CoA) => CoA + H+ + Tetradecanoate (n-C14:0)  (cytosol)
   Genes: WP_076482290.1

47. Fatty-acid-CoA ligase (tetradecenoate transport via vectoral Co-A coupling) (FACOAL141t2pp)
   ATP [cytosol] + CoA [cytosol] + H+ [periplasm] + Tetradecenoate (n-C14:1) [periplasm] => AMP [cytosol] + H+ [cytosol] + Diphosphate [cytosol] + Tetradecenoyl-CoA (n-C14:1CoA) [cytosol]
   Genes: WP_076476587.1 or WP_076476731.1 or WP_076478728.1

48. Fatty-acid-CoA ligase (hexadecanoate transport via vectoral Co-A coupling) (FACOAL160t2pp)
   ATP [cytosol] + CoA [cytosol] + H+ [periplasm] + Hexadecanoate (n-C16:0) [periplasm] => AMP [cytosol] + H+ [cytosol] + Palmitoyl-CoA (n-C16:0CoA) [cytosol] + Diphosphate [cytosol]
   Genes: WP_076476587.1 or WP_076476731.1 or WP_076477035.1 or WP_076478728.1

49. Fatty-acid-CoA thioesterase (hexadecanoate) (FACOAE160), EC 3.1.2.22
   H2O + Palmitoyl-CoA (n-C16:0CoA) => CoA + H+ + Hexadecanoate (n-C16:0)  (cytosol)
   Genes: WP_076482290.1

50. Fatty-acid-CoA ligase (hexadecenoate transport via vectoral Co-A coupling) (FACOAL161t2pp)
   ATP [cytosol] + CoA [cytosol] + H+ [periplasm] + Hexadecenoate (n-C16:1) [periplasm] => AMP [cytosol] + H+ [cytosol] + Hexadecenoyl-CoA (n-C16:1CoA) [cytosol] + Diphosphate [cytosol]
   Genes: WP_076476587.1 or WP_076476731.1 or WP_076478728.1

51. Fatty-acid-CoA thioesterase (hexadecenoate) (FACOAE161)
   H2O + Hexadecenoyl-CoA (n-C16:1CoA) => CoA + H+ + Hexadecenoate (n-C16:1)  (cytosol)

52. Fatty-acid-CoA ligase (octadecanoate transport via vectoral Co-A coupling) (FACOAL180t2pp)
   ATP [cytosol] + CoA [cytosol] + H+ [periplasm] + Octadecanoate (n-C18:0) [periplasm] => AMP [cytosol] + H+ [cytosol] + Diphosphate [cytosol] + Stearoyl-CoA (n-C18:0CoA) [cytosol]
   Genes: WP_076476587.1 or WP_076476731.1 or WP_076478728.1

53. Fatty-acid-CoA thioesterase (octadecanoate) (FACOAE180), EC 3.1.2.2
   H2O + Stearoyl-CoA (n-C18:0CoA) => CoA + H+ + Octadecanoate (n-C18:0)  (cytosol)
   Genes: WP_076482290.1

54. Fatty-acid-CoA ligase (octadecenoate transport via vectoral Co-A coupling) (FACOAL181t2pp)
   ATP [cytosol] + CoA [cytosol] + H+ [periplasm] + Octadecenoate (n-C18:1) [periplasm] => AMP [cytosol] + H+ [cytosol] + Octadecenoyl-CoA (n-C18:1CoA) [cytosol] + Diphosphate [cytosol]
   Genes: WP_076476587.1 or WP_076476731.1 or WP_076478728.1

55. Fatty-acid-CoA ligase (hexanoate transport via vectoral Co-A coupling) (FACOAL60t2pp)
   ATP [cytosol] + CoA [cytosol] + H+ [periplasm] + Hexanoate (n-C6:0) [periplasm] => AMP [cytosol] + H+ [cytosol] + Hexanoyl-CoA (n-C6:0CoA) [cytosol] + Diphosphate [cytosol]
   Genes: WP_076476587.1 or WP_076476731.1 or WP_076477035.1 or WP_076478728.1

56. Fatty-acid-CoA ligase (octanoate transport via vectoral Co-A coupling) (FACOAL80t2pp)
   ATP [cytosol] + CoA [cytosol] + H+ [periplasm] + Octanoate (n-C8:0) [periplasm] => AMP [cytosol] + H+ [cytosol] + Octanoyl-CoA (n-C8:0CoA) [cytosol] + Diphosphate [cytosol]
   Genes: WP_076476587.1 or WP_076476731.1 or WP_076477035.1 or WP_076478728.1

57. Fatty-acid-CoA thioesterase (octanoate) (FACOAE80)
   H2O + Octanoyl-CoA (n-C8:0CoA) => CoA + H+ + Octanoate (n-C8:0)  (cytosol)

58. Glucosamine-1-phosphate N-acetyltransferase (G1PACT), EC 2.3.1.157
   Acetyl-CoA + D-Glucosamine 1-phosphate => N-Acetyl-D-glucosamine 1-phosphate + CoA + H+  (cytosol)
   Genes: WP_076476772.1

59. UDP-N-acetylglucosamine diphosphorylase (UAGDP), EC 2.7.7.23
   N-Acetyl-D-glucosamine 1-phosphate + H+ + UTP => Diphosphate + UDP-N-acetyl-D-glucosamine  (cytosol)
   Genes: WP_076476772.1

60. UDP-N-acetylglucosamine 1-carboxyvinyltransferase (UAGCVT), EC 2.5.1.7
   Phosphoenolpyruvate + UDP-N-acetyl-D-glucosamine => Phosphate + UDP-N-acetyl-3-O-(1-carboxyvinyl)-D-glucosamine  (cytosol)
   Genes: WP_076477252.1

61. UDP-N-acetylenolpyruvoylglucosamine reductase (UAPGR), EC 1.3.1.98
   H+ + NADPH + UDP-N-acetyl-3-O-(1-carboxyvinyl)-D-glucosamine => NADP+ + UDP-N-acetylmuramate  (cytosol)
   Genes: WP_076481667.1

62. UDP-N-acetylmuramoyl-L-alanine synthetase (UAMAS), EC 6.3.2.8
   L-Alanine + ATP + UDP-N-acetylmuramate => ADP + H+ + Phosphate + UDP-N-acetylmuramoyl-L-alanine  (cytosol)
   Genes: WP_076482410.1

63. UDP-N-acetylmuramoyl-L-alanyl-D-glutamate synthetase (UAMAGS), EC 6.3.2.9
   ATP + D-Glutamate + UDP-N-acetylmuramoyl-L-alanine => ADP + H+ + Phosphate + UDP-N-acetylmuramoyl-L-alanyl-D-glutamate  (cytosol)
   Genes: WP_076482413.1

64. UDP-N-acetylmuramoyl-L-alanyl-D-glutamyl-meso-2,6-diaminopimelate synthetase (UAAGDS), EC 6.3.2.13
   Meso-2,6-Diaminoheptanedioate + ATP + UDP-N-acetylmuramoyl-L-alanyl-D-glutamate => ADP + H+ + Phosphate + UDP-N-acetylmuramoyl-L-alanyl-D-gamma-glutamyl-meso-2,6-diaminopimelate  (cytosol)
   Genes: WP_076478722.1 or WP_076482418.1

65. Alpha-D-glucose cytidylyltransferase (G1PCTYT), EC 2.7.7.33
   CTP + D-Glucose 1-phosphate + H+ <=> Diphosphate + CDP-glucose  (cytosol)

66. CDP glucose 4 6 dehydratase (CDPGLC46DH), EC 4.2.1.45
   CDP-glucose => H2O + CDP-4-dehydro-6-deoxy-D-glucose  (cytosol)

67. CDP 4 dehydro 6 deoxyglucose reductase (CDP4D6DGLCRx)
   H+ + NADH + CDP-4-dehydro-6-deoxy-D-glucose => H2O + NAD+ + CDP-4-dehydro-3-6-dideoxy-D-glucose  (cytosol)

68. CDP abequose synthase (CDPABEQS)
   H+ + NADH + CDP-4-dehydro-3-6-dideoxy-D-glucose => NAD+ + CDP-abequose  (cytosol)

69. Glucose-1-phosphate thymidylyltransferase (G1PTT), EC 2.7.7.24
   DTTP + D-Glucose 1-phosphate + H+ => DTDPglucose + Diphosphate  (cytosol)
   Genes: WP_076478587.1

70. DTDPglucose 4,6-dehydratase (TDPGDH), EC 4.2.1.46
   DTDPglucose => DTDP-4-dehydro-6-deoxy-D-glucose + H2O  (cytosol)
   Genes: WP_076478589.1 or WP_076482707.1

71. DTDP-4-dehydrorhamnose 3,5-epimerase (TDPDRE), EC 5.1.3.13
   DTDP-4-dehydro-6-deoxy-D-glucose => DTDP-4-dehydro-6-deoxy-L-mannose  (cytosol)
   Genes: WP_076478875.1

72. DTDP-4-dehydrorhamnose reductase (TDPDRR), EC 1.1.1.133
   DTDP-4-dehydro-6-deoxy-L-mannose + H+ + NADPH => DTDP-L-rhamnose + NADP+  (cytosol)
   Genes: WP_076477159.1

73. UTP-glucose-1-phosphate uridylyltransferase (irreversible) (GALUi), EC 2.7.7.9
   D-Glucose 1-phosphate + H+ + UTP => Diphosphate + UDPglucose  (cytosol)
   Genes: WP_076477334.1

74. UDPglucose 6-dehydrogenase (UDPGD), EC 1.1.1.22
   H2O + 2 NAD+ + UDPglucose => 3 H+ + 2 NADH + UDP-D-glucuronate  (cytosol)
   Genes: WP_076476130.1

75. Glutamine-fructose-6-phosphate transaminase (GF6PTA), EC 2.6.1.16
   D-Fructose 6-phosphate + L-Glutamine => D-Glucosamine 6-phosphate + L-Glutamate  (cytosol)
   Genes: WP_076476938.1

76. Phosphoglucosamine mutase (PGAMT), EC 5.4.2.10
   D-Glucosamine 1-phosphate <=> D-Glucosamine 6-phosphate  (cytosol)
   Genes: WP_076479619.1

77. Glutamate racemase (GLUR), EC 5.1.1.3
   D-Glutamate <=> L-Glutamate  (cytosol)
   Genes: WP_076482934.1

78. Mannose-1-phosphate guanylyltransferase (GDP) (MAN1PT2), EC 2.7.7.22
   GDP + H+ + D-Mannose 1-phosphate => GDP-D-mannose + Phosphate  (cytosol)
   Genes: WP_076477161.1

79. GDP-mannose mannosyl hydrolase (GDPMNH)
   GDP-D-mannose + H2O => GDP + H+ + D-Mannose  (cytosol)

80. Myo-inositol 1-phosphatase (MI1PP), EC 3.1.3.25
   H2O + 1D-myo-Inositol 1-phosphate => Myo-Inositol + Phosphate  (cytosol)
   Genes: WP_076482315.1 or WP_083709364.1

81. O-antigen Acetyl-Transferase (OACT)
   Acetyl-CoA + Undecaprenyl diphosphate galactose-rhamnose-mannose-abequose => CoA + Undecaprenyl diphosphate galactose-rhamnose-mannose-abequose-acetyl  (cytosol)

82. Undecaprenyl-diphosphatase (UDCPDP)
   H2O + Undecaprenyl diphosphate => H+ + Phosphate + Undecaprenyl phosphate  (cytosol)
   Genes: WP_076477916.1 or WP_076479550.1

Genes: WP_076476774.1, WP_076477859.1, WP_076479445.1, WP_083709299.1, WP_083709861.1, WP_076478987.1, WP_076482258.1, WP_076478507.1, WP_076478510.1, WP_076482290.1, WP_076476587.1, WP_076476731.1, WP_076477035.1, WP_076478728.1, WP_076476772.1, WP_076478587.1, WP_076477334.1, WP_076476938.1, WP_076482934.1, WP_076477161.1, WP_076482315.1, WP_083709364.1, WP_076482415.1, WP_076479619.1, WP_076478875.1, WP_076477159.1, WP_076478589.1, WP_076482707.1, WP_076478722.1, WP_076482418.1, WP_076477252.1, WP_076482412.1, WP_076482413.1, WP_076482410.1, WP_076481667.1, WP_076477916.1, WP_076479550.1, WP_076476130.1, WP_076478989.1